A KEGG organism pathway
Organism: Mycobacterium mantenii (Prokaryotes > Bacteria > Actinomycetota > Mycobacterium)
Projected from a reference pathway through KEGG orthologs, so not all of it need apply to this organism.

## Reaction sequence 1
1) Phosphoenolpyruvate + CO2 => Oxaloacetate. Orthophosphate + Oxaloacetate <=> H2O + Phosphoenolpyruvate + CO2 (R00345, EC 4.1.1.31). Catalysed by phosphoenolpyruvate carboxylase: ppc (MMAN_06770).
2) Oxaloacetate => (S)-Malate. (S)-Malate + NAD+ <=> Oxaloacetate + NADH + H+ (R00342, EC 1.1.1.37). Catalysed by malate dehydrogenase: mdh (MMAN_27120).

## Reaction sequence 2 (genes listed for only part of it)
1) CO2 + D-Ribulose 1,5-bisphosphate => 3-Phospho-D-glycerate. Reaction R00024. No gene is listed for this step.
2) 3-Phospho-D-glycerate => 3-Phospho-D-glyceroyl phosphate. ATP + 3-Phospho-D-glycerate <=> ADP + 3-Phospho-D-glyceroyl phosphate (R01512, EC 2.7.2.3). Catalysed by phosphoglycerate kinase: pgk (MMAN_06740).
3) 3-Phospho-D-glyceroyl phosphate => D-Glyceraldehyde 3-phosphate. D-Glyceraldehyde 3-phosphate + Orthophosphate + NAD+ <=> 3-Phospho-D-glyceroyl phosphate + NADH + H+ (R01061, EC 1.2.1.12). Catalysed by glyceraldehyde 3-phosphate dehydrogenase (phosphorylating): gapA (MMAN_06730).
4) D-Glyceraldehyde 3-phosphate <=> Glycerone phosphate (R01015, EC 5.3.1.1). Catalysed by triosephosphate isomerase (TIM): tpiA (MMAN_06750).
5) D-Glyceraldehyde 3-phosphate + Glycerone phosphate => D-Fructose 1,6-bisphosphate. D-Fructose 1,6-bisphosphate <=> Glycerone phosphate + D-Glyceraldehyde 3-phosphate (R01068, EC 4.1.2.13). Catalysed by fructose-bisphosphate aldolase, class I: MMAN_39410; fructose-bisphosphate aldolase, class II: fba (MMAN_35110).
6) D-Fructose 1,6-bisphosphate => D-Fructose 6-phosphate. D-Fructose 1,6-bisphosphate + H2O <=> D-Fructose 6-phosphate + Orthophosphate (R00762, EC 3.1.3.11). Catalysed by fructose-1,6-bisphosphatase II: glpX (MMAN_54540).
7) D-Fructose 6-phosphate + D-Glyceraldehyde 3-phosphate <=> D-Erythrose 4-phosphate + D-Xylulose 5-phosphate (R01067, EC 2.2.1.1). Catalysed by transketolase: tkt (MMAN_06850).
8) D-Erythrose 4-phosphate + Glycerone phosphate => Sedoheptulose 1,7-bisphosphate. Sedoheptulose 1,7-bisphosphate <=> Glycerone phosphate + D-Erythrose 4-phosphate (R01829, EC 4.1.2.13). Catalysed by fructose-bisphosphate aldolase, class I: MMAN_39410; fructose-bisphosphate aldolase, class II: fba.
9) From the product of step 7: D-Erythrose 4-phosphate + D-Fructose 6-phosphate => Sedoheptulose 7-phosphate + D-Glyceraldehyde 3-phosphate. Sedoheptulose 7-phosphate + D-Glyceraldehyde 3-phosphate <=> D-Erythrose 4-phosphate + D-Fructose 6-phosphate (R08575, EC 2.2.1.2). Catalysed by transaldolase: tal (MMAN_06840).
10) From the product of step 8: Sedoheptulose 1,7-bisphosphate => Sedoheptulose 7-phosphate. Reaction R01845. No gene is listed for this step.
11) Sedoheptulose 7-phosphate + D-Glyceraldehyde 3-phosphate <=> D-Ribose 5-phosphate + D-Xylulose 5-phosphate (R01641, EC 2.2.1.1). Catalysed by transketolase: tkt.
12) D-Ribose 5-phosphate <=> D-Ribulose 5-phosphate (R01056, EC 5.3.1.6). Catalysed by ribose 5-phosphate isomerase B: rpiB (MMAN_23970).
13) From the product of step 11: D-Xylulose 5-phosphate => D-Ribulose 5-phosphate. D-Ribulose 5-phosphate <=> D-Xylulose 5-phosphate (R01529, EC 5.1.3.1). Catalysed by ribulose-phosphate 3-epimerase: rpe (MMAN_06330).
14) D-Ribulose 5-phosphate => D-Ribulose 1,5-bisphosphate. Reaction R01523. No gene is listed for this step.

## Further reactions
* Pyruvate => Phosphoenolpyruvate. ATP + Pyruvate + Orthophosphate <=> AMP + Phosphoenolpyruvate + Diphosphate (R00206, EC 2.7.9.1). Catalysed by pyruvate, orthophosphate dikinase: ppdK (MMAN_54820).

This pathway is Carbon fixation in photosynthetic organisms - Mycobacterium mantenii.
KEGG pathway mman00710
Class: Metabolism > Energy metabolism

## Modules complete in this genome
* CAM (Crassulacean acid metabolism), dark (M00168)
